Organism: Digitaria exilis
Source: MapMan bin assignment (PLAZA 5.0) (part 2 of 2)

Ubiquitin-proteasome system, continued:
Dexi2A01G0026500, Dexi1B01G0031600, Dexi9A01G0047620, Dexi6B01G0018090, Dexi7B01G0018860, Dexi6B01G0015010, Dexi2A01G0020050, Dexi3A01G0000330, Dexi2B01G0013850, Dexi4B01G0019220, Dexi3B01G0021380, Dexi2B01G0034530, Dexi8B01G0000340, Dexi3A01G0025340, Dexi1B01G0030110, DexiUA01G0011810, Dexi9A01G0016410, Dexi1A01G0026080, Dexi2A01G0011230, Dexi4A01G0016560, Dexi1A01G0028590, Dexi9A01G0040200, Dexi9B01G0043500, Dexi2A01G0014840, Dexi1B01G0007900,
Dexi1A01G0010270, Dexi4A01G0006200, Dexi5B01G0036030, Dexi3B01G0012730, Dexi1B01G0005020, Dexi5A01G0016100, Dexi9A01G0045620, Dexi3A01G0033100, Dexi3B01G0012580, Dexi1A01G0027130, Dexi2B01G0030060, DexiUA01G0025960, Dexi6A01G0019210, Dexi3A01G0032040, DexiUA01G0006010, Dexi5B01G0022380, Dexi1B01G0010320, Dexi2B01G0029910, Dexi8B01G0009900, Dexi6B01G0020510, Dexi5A01G0006860, Dexi7A01G0021410, Dexi5A01G0002080, Dexi4B01G0004000, Dexi9B01G0029960,
Dexi9A01G0035450, Dexi2A01G0021280, Dexi4B01G0019850, Dexi3B01G0026000, Dexi2A01G0027280, Dexi1B01G0010000, DexiUA01G0023290, Dexi1A01G0006610, Dexi4B01G0019230, Dexi9B01G0047260, Dexi3A01G0014720, Dexi4B01G0011490, Dexi7B01G0007570, Dexi7A01G0017360, Dexi4B01G0018360, DexiUA01G0010920, Dexi7B01G0005690, Dexi9A01G0021880, Dexi7B01G0016590, Dexi7A01G0006420, Dexi1B01G0022970, Dexi1B01G0010310, Dexi2A01G0029500, Dexi3A01G0028470, Dexi1A01G0008590,
Dexi1A01G0019540, Dexi9B01G0005440, Dexi4B01G0005390, Dexi9A01G0003320, Dexi5B01G0003800, Dexi4B01G0014630, Dexi9B01G0028970, Dexi3A01G0012420, Dexi3B01G0037730, Dexi4A01G0019850, Dexi4A01G0012130, Dexi3B01G0012740, Dexi4A01G0000560, Dexi3B01G0031350, Dexi1A01G0017860, Dexi4A01G0014670, Dexi2B01G0018210, Dexi9A01G0022550, Dexi2B01G0034520, Dexi9A01G0021420, Dexi3A01G0033800, Dexi9B01G0044170, Dexi4B01G0007080, Dexi2A01G0031020, Dexi4B01G0016760,
Dexi1B01G0019890, Dexi4A01G0006230, Dexi5A01G0014170

Autophagy (79):
Dexi1A01G0001350, Dexi1A01G0006490, Dexi1A01G0019110, Dexi1A01G0021880, Dexi1A01G0031820, Dexi1B01G0001340, Dexi1B01G0017740, Dexi1B01G0020500, Dexi1B01G0030850, Dexi2A01G0023820, Dexi2A01G0028070, Dexi2A01G0033840, Dexi2A01G0036470, Dexi2B01G0022460, Dexi2B01G0026660, Dexi2B01G0035110, Dexi3A01G0001640, Dexi3A01G0012810, Dexi3A01G0019460, Dexi3A01G0020390, Dexi3A01G0024320, Dexi3A01G0028980, Dexi3A01G0034260, Dexi3B01G0001710, Dexi3B01G0013090,
Dexi3B01G0019980, Dexi3B01G0020900, Dexi3B01G0025000, Dexi3B01G0025600, Dexi3B01G0030150, Dexi4A01G0005840, Dexi4A01G0010470, Dexi4A01G0010980, Dexi4B01G0005040, Dexi4B01G0011260, Dexi5A01G0005680, Dexi5A01G0020250, Dexi5A01G0029390, Dexi5A01G0037220, Dexi5A01G0037940, Dexi5B01G0005500, Dexi5B01G0020370, Dexi5B01G0028950, Dexi5B01G0029580, Dexi5B01G0037160, Dexi5B01G0037780, Dexi6A01G0006520, Dexi6A01G0009060, Dexi6A01G0020360, Dexi6B01G0006000,
Dexi6B01G0007800, Dexi6B01G0019410, Dexi7A01G0000720, Dexi7A01G0009880, Dexi7A01G0011280, Dexi7A01G0013980, Dexi7A01G0019310, Dexi7A01G0022560, Dexi7A01G0023400, Dexi7A01G0023850, Dexi7B01G0010750, Dexi7B01G0012070, Dexi7B01G0014840, Dexi7B01G0020120, Dexi7B01G0024040, Dexi8A01G0001670, Dexi8A01G0003970, Dexi8B01G0001550, Dexi8B01G0003390, Dexi8B01G0006540, Dexi9A01G0029070, Dexi9A01G0038400, Dexi9A01G0041330, Dexi9B01G0017740, Dexi9B01G0027920,
Dexi9B01G0037340, Dexi9B01G0040490, DexiUA01G0018890, DexiUA01G0021320

Proteolysis (819):
Dexi1A01G0001070, Dexi1A01G0001460, Dexi1A01G0001500, Dexi1A01G0002090, Dexi1A01G0002100, Dexi1A01G0002110, Dexi1A01G0002180, Dexi1A01G0002340, Dexi1A01G0003110, Dexi1A01G0004730, Dexi1A01G0006410, Dexi1A01G0006440, Dexi1A01G0008110, Dexi1A01G0009310, Dexi1A01G0011810, Dexi1A01G0013250, Dexi1A01G0013850, Dexi1A01G0013940, Dexi1A01G0014590, Dexi1A01G0015540, Dexi1A01G0016260, Dexi1A01G0017550, Dexi1A01G0019380, Dexi1A01G0021330, Dexi1A01G0021340,
Dexi1A01G0021850, Dexi1A01G0022600, Dexi1A01G0022940, Dexi1A01G0023290, Dexi1A01G0025300, Dexi1A01G0025640, Dexi1A01G0025650, Dexi1A01G0025920, Dexi1A01G0025930, Dexi1A01G0026100, Dexi1A01G0026370, Dexi1A01G0026650, Dexi1A01G0026800, Dexi1A01G0027000, Dexi1A01G0028010, Dexi1A01G0028340, Dexi1A01G0029530, Dexi1A01G0030030, Dexi1A01G0030040, Dexi1A01G0031110, Dexi1B01G0000990, Dexi1B01G0001460, Dexi1B01G0002110, Dexi1B01G0002120, Dexi1B01G0002130,
Dexi1B01G0002140, Dexi1B01G0002150, Dexi1B01G0002240, Dexi1B01G0002320, Dexi1B01G0003220, Dexi1B01G0004660, Dexi1B01G0006120, Dexi1B01G0006150, Dexi1B01G0007820, Dexi1B01G0008940, Dexi1B01G0011240, Dexi1B01G0012080, Dexi1B01G0013070, Dexi1B01G0013160, Dexi1B01G0013730, Dexi1B01G0014560, Dexi1B01G0015160, Dexi1B01G0016410, Dexi1B01G0018040, Dexi1B01G0019870, Dexi1B01G0019880, Dexi1B01G0020470, Dexi1B01G0021600, Dexi1B01G0022280, Dexi1B01G0024190,
Dexi1B01G0024510, Dexi1B01G0024520, Dexi1B01G0024830, Dexi1B01G0024950, Dexi1B01G0025190, Dexi1B01G0025470, Dexi1B01G0025840, Dexi1B01G0025950, Dexi1B01G0026490, Dexi1B01G0027080, Dexi1B01G0027500, Dexi1B01G0028050, Dexi1B01G0028870, Dexi1B01G0028880, Dexi1B01G0030110, Dexi1B01G0031350, Dexi2A01G0005950, Dexi2A01G0006000, Dexi2A01G0008110, Dexi2A01G0008910, Dexi2A01G0008920, Dexi2A01G0008960, Dexi2A01G0008980, Dexi2A01G0009480, Dexi2A01G0010090,
Dexi2A01G0010270, Dexi2A01G0011120, Dexi2A01G0011140, Dexi2A01G0015110, Dexi2A01G0015120, Dexi2A01G0015130, Dexi2A01G0015460, Dexi2A01G0015880, Dexi2A01G0016930, Dexi2A01G0017890, Dexi2A01G0017950, Dexi2A01G0018750, Dexi2A01G0018910, Dexi2A01G0019290, Dexi2A01G0019300, Dexi2A01G0019920, Dexi2A01G0019930, Dexi2A01G0019940, Dexi2A01G0019950, Dexi2A01G0019960, Dexi2A01G0019970, Dexi2A01G0019980, Dexi2A01G0020910, Dexi2A01G0021110, Dexi2A01G0021130,
Dexi2A01G0021150, Dexi2A01G0023840, Dexi2A01G0024060, Dexi2A01G0024220, Dexi2A01G0024650, Dexi2A01G0026520, Dexi2A01G0026670, Dexi2A01G0027880, Dexi2A01G0028710, Dexi2A01G0028720, Dexi2A01G0028730, Dexi2A01G0028740, Dexi2A01G0028750, Dexi2A01G0028770, Dexi2A01G0028780, Dexi2A01G0028790, Dexi2A01G0028800, Dexi2A01G0028810, Dexi2A01G0028820, Dexi2A01G0028840, Dexi2A01G0030820, Dexi2A01G0031930, Dexi2A01G0031940, Dexi2A01G0035390, Dexi2A01G0035490,
Dexi2A01G0035710, Dexi2A01G0037240, Dexi2B01G0008140, Dexi2B01G0008150, Dexi2B01G0008170, Dexi2B01G0008730, Dexi2B01G0010450, Dexi2B01G0010460, Dexi2B01G0010470, Dexi2B01G0014120, Dexi2B01G0014130, Dexi2B01G0014430, Dexi2B01G0014440, Dexi2B01G0014870, Dexi2B01G0015910, Dexi2B01G0016840, Dexi2B01G0016880, Dexi2B01G0017550, Dexi2B01G0017660, Dexi2B01G0018080, Dexi2B01G0018090, Dexi2B01G0018190, Dexi2B01G0018670, Dexi2B01G0018680, Dexi2B01G0018690,
Dexi2B01G0018700, Dexi2B01G0018710, Dexi2B01G0018720, Dexi2B01G0018730, Dexi2B01G0019630, Dexi2B01G0019750, Dexi2B01G0019770, Dexi2B01G0019790, Dexi2B01G0022480, Dexi2B01G0022710, Dexi2B01G0022910, Dexi2B01G0023400, Dexi2B01G0025150, Dexi2B01G0025320, Dexi2B01G0026480, Dexi2B01G0027520, Dexi2B01G0027530, Dexi2B01G0027540, Dexi2B01G0027550, Dexi2B01G0027560, Dexi2B01G0027570, Dexi2B01G0027600, Dexi2B01G0027610, Dexi2B01G0027620, Dexi2B01G0027630,
Dexi2B01G0027650, Dexi2B01G0030790, Dexi2B01G0034140, Dexi2B01G0034220, Dexi2B01G0034430, Dexi2B01G0036260, Dexi3A01G0003260, Dexi3A01G0004550, Dexi3A01G0005240, Dexi3A01G0005280, Dexi3A01G0005630, Dexi3A01G0005640, Dexi3A01G0006190, Dexi3A01G0007220, Dexi3A01G0008340, Dexi3A01G0008380, Dexi3A01G0008390, Dexi3A01G0008400, Dexi3A01G0009770, Dexi3A01G0010520, Dexi3A01G0011240, Dexi3A01G0012320, Dexi3A01G0012720, Dexi3A01G0014350, Dexi3A01G0014580,
Dexi3A01G0014630, Dexi3A01G0014740, Dexi3A01G0015330, Dexi3A01G0016090, Dexi3A01G0016230, Dexi3A01G0016740, Dexi3A01G0016750, Dexi3A01G0018030, Dexi3A01G0018610, Dexi3A01G0019240, Dexi3A01G0019830, Dexi3A01G0021840, Dexi3A01G0023760, Dexi3A01G0024440, Dexi3A01G0025840, Dexi3A01G0026530, Dexi3A01G0026900, Dexi3A01G0028010, Dexi3A01G0032890, Dexi3A01G0032940, Dexi3A01G0032960, Dexi3A01G0034950, Dexi3A01G0034960, Dexi3A01G0035620, Dexi3B01G0003290,
Dexi3B01G0004600, Dexi3B01G0005240, Dexi3B01G0005280, Dexi3B01G0005660, Dexi3B01G0005670, Dexi3B01G0006130, Dexi3B01G0006330, Dexi3B01G0007180, Dexi3B01G0008400, Dexi3B01G0008510, Dexi3B01G0008530, Dexi3B01G0009900, Dexi3B01G0010700, Dexi3B01G0011370, Dexi3B01G0012430, Dexi3B01G0014560, Dexi3B01G0014770, Dexi3B01G0014830, Dexi3B01G0014940, Dexi3B01G0015590, Dexi3B01G0015600, Dexi3B01G0016420, Dexi3B01G0016570, Dexi3B01G0017170, Dexi3B01G0017180,
Dexi3B01G0018460, Dexi3B01G0019050, Dexi3B01G0020440, Dexi3B01G0020660, Dexi3B01G0022460, Dexi3B01G0023480, Dexi3B01G0024460, Dexi3B01G0024790, Dexi3B01G0026500, Dexi3B01G0027350, Dexi3B01G0027670, Dexi3B01G0027680, Dexi3B01G0028940, Dexi3B01G0031990, Dexi3B01G0033800, Dexi3B01G0033810, Dexi3B01G0034370, Dexi3B01G0034380, Dexi3B01G0035360, Dexi3B01G0035370, Dexi3B01G0036430, Dexi3B01G0036740, Dexi3B01G0036750, Dexi3B01G0036760, Dexi3B01G0037490,
Dexi4A01G0000430, Dexi4A01G0001200, Dexi4A01G0001210, Dexi4A01G0001260, Dexi4A01G0001270, Dexi4A01G0001340, Dexi4A01G0001350, Dexi4A01G0002410, Dexi4A01G0002460, Dexi4A01G0003070, Dexi4A01G0004770, Dexi4A01G0006060, Dexi4A01G0006370, Dexi4A01G0007580, Dexi4A01G0007600, Dexi4A01G0008470, Dexi4A01G0008480, Dexi4A01G0009150, Dexi4A01G0009420, Dexi4A01G0009820, Dexi4A01G0011000, Dexi4A01G0012190, Dexi4A01G0012200, Dexi4A01G0012210, Dexi4A01G0012220,
Dexi4A01G0012260, Dexi4A01G0012270, Dexi4A01G0012280, Dexi4A01G0012290, Dexi4A01G0012340, Dexi4A01G0012450, Dexi4A01G0012460, Dexi4A01G0012470, Dexi4A01G0012480, Dexi4A01G0012490, Dexi4A01G0012500, Dexi4A01G0014360, Dexi4A01G0014510, Dexi4A01G0016310, Dexi4A01G0017290, Dexi4A01G0017910, Dexi4A01G0018980, Dexi4A01G0019010, Dexi4A01G0020390, Dexi4A01G0021580, Dexi4A01G0021860, Dexi4A01G0022520, Dexi4A01G0023610, Dexi4A01G0024120, Dexi4B01G0000490,
Dexi4B01G0001380, Dexi4B01G0001390, Dexi4B01G0001450, Dexi4B01G0001460, Dexi4B01G0001500, Dexi4B01G0001510, Dexi4B01G0002790, Dexi4B01G0002880, Dexi4B01G0003290, Dexi4B01G0004460, Dexi4B01G0004790, Dexi4B01G0006150, Dexi4B01G0007900, Dexi4B01G0007920, Dexi4B01G0007930, Dexi4B01G0008820, Dexi4B01G0009500, Dexi4B01G0009790, Dexi4B01G0010160, Dexi4B01G0011280, Dexi4B01G0012280, Dexi4B01G0012290, Dexi4B01G0012330, Dexi4B01G0012340, Dexi4B01G0012360,
Dexi4B01G0012410, Dexi4B01G0012420, Dexi4B01G0012550, Dexi4B01G0012560, Dexi4B01G0012570, Dexi4B01G0012580, Dexi4B01G0012590, Dexi4B01G0012600, Dexi4B01G0014340, Dexi4B01G0014530, Dexi4B01G0016100, Dexi4B01G0016970, Dexi4B01G0018520, Dexi4B01G0018550, Dexi4B01G0019800, Dexi4B01G0020840, Dexi4B01G0021100, Dexi4B01G0021780, Dexi4B01G0023040, Dexi4B01G0023470, Dexi5A01G0003790, Dexi5A01G0004440, Dexi5A01G0005170, Dexi5A01G0005190, Dexi5A01G0006390,
Dexi5A01G0007240, Dexi5A01G0008250, Dexi5A01G0008260, Dexi5A01G0010500, Dexi5A01G0010510, Dexi5A01G0012280, Dexi5A01G0012410, Dexi5A01G0012580, Dexi5A01G0013540, Dexi5A01G0013740, Dexi5A01G0015090, Dexi5A01G0015100, Dexi5A01G0015110, Dexi5A01G0015130, Dexi5A01G0015540, Dexi5A01G0015920, Dexi5A01G0017590, Dexi5A01G0017640, Dexi5A01G0017670, Dexi5A01G0017680, Dexi5A01G0017900, Dexi5A01G0020530, Dexi5A01G0022430, Dexi5A01G0023320, Dexi5A01G0024740,
Dexi5A01G0025740, Dexi5A01G0026420, Dexi5A01G0026430, Dexi5A01G0026590, Dexi5A01G0026620, Dexi5A01G0027820, Dexi5A01G0027940, Dexi5A01G0028020, Dexi5A01G0028030, Dexi5A01G0028120, Dexi5A01G0028320, Dexi5A01G0028810, Dexi5A01G0028940, Dexi5A01G0029930, Dexi5A01G0029960, Dexi5A01G0030090, Dexi5A01G0031630, Dexi5A01G0032260, Dexi5A01G0032450, Dexi5A01G0032460, Dexi5A01G0032470, Dexi5A01G0033570, Dexi5A01G0033580, Dexi5A01G0034770, Dexi5A01G0035750,
Dexi5A01G0036290, Dexi5A01G0038090, Dexi5A01G0038140, Dexi5A01G0040010, Dexi5B01G0003810, Dexi5B01G0004530, Dexi5B01G0006080, Dexi5B01G0006100, Dexi5B01G0006110, Dexi5B01G0006900, Dexi5B01G0007670, Dexi5B01G0008760, Dexi5B01G0008770, Dexi5B01G0010790, Dexi5B01G0012600, Dexi5B01G0012710, Dexi5B01G0012880, Dexi5B01G0013720, Dexi5B01G0015250, Dexi5B01G0015260, Dexi5B01G0015270, Dexi5B01G0015280, Dexi5B01G0017900, Dexi5B01G0017950, Dexi5B01G0017990,
Dexi5B01G0018000, Dexi5B01G0018270, Dexi5B01G0020640, Dexi5B01G0023590, Dexi5B01G0023620, Dexi5B01G0024960, Dexi5B01G0026010, Dexi5B01G0026670, Dexi5B01G0026680, Dexi5B01G0026820, Dexi5B01G0026850, Dexi5B01G0028010, Dexi5B01G0028120, Dexi5B01G0028220, Dexi5B01G0028240, Dexi5B01G0028350, Dexi5B01G0028450, Dexi5B01G0028580, Dexi5B01G0029060, Dexi5B01G0029190, Dexi5B01G0030240, Dexi5B01G0030410, Dexi5B01G0031970, Dexi5B01G0032400, Dexi5B01G0032610,
Dexi5B01G0032630, Dexi5B01G0034840, Dexi5B01G0035740, Dexi5B01G0036250, Dexi5B01G0037970, Dexi5B01G0037980, Dexi5B01G0038000, Dexi5B01G0038010, Dexi5B01G0038020, Dexi5B01G0038030, Dexi5B01G0039680, Dexi6A01G0002560, Dexi6A01G0003400, Dexi6A01G0003910, Dexi6A01G0005490, Dexi6A01G0007240, Dexi6A01G0007250, Dexi6A01G0007260, Dexi6A01G0007750, Dexi6A01G0009240, Dexi6A01G0009250, Dexi6A01G0009720, Dexi6A01G0009730, Dexi6A01G0009770, Dexi6A01G0010200,
Dexi6A01G0010210, Dexi6A01G0010570, Dexi6A01G0010960, Dexi6A01G0012690, Dexi6A01G0012700, Dexi6A01G0014260, Dexi6A01G0016680, Dexi6A01G0016690, Dexi6A01G0020120, Dexi6A01G0020370, Dexi6A01G0021420, Dexi6A01G0021520, Dexi6B01G0002490, Dexi6B01G0003210, Dexi6B01G0003670, Dexi6B01G0005070, Dexi6B01G0006470, Dexi6B01G0007960, Dexi6B01G0007970, Dexi6B01G0008550, Dexi6B01G0008560, Dexi6B01G0008590, Dexi6B01G0008610, Dexi6B01G0009090, Dexi6B01G0010890,
Dexi6B01G0010900, Dexi6B01G0012550, Dexi6B01G0013500, Dexi6B01G0014370, Dexi6B01G0014380, Dexi6B01G0014400, Dexi6B01G0018350, Dexi6B01G0019170, Dexi6B01G0019430, Dexi6B01G0020420, Dexi6B01G0020530, Dexi7A01G0000430, Dexi7A01G0000860, Dexi7A01G0001280, Dexi7A01G0001290, Dexi7A01G0001300, Dexi7A01G0001340, Dexi7A01G0002600, Dexi7A01G0002880, Dexi7A01G0002930, Dexi7A01G0003940, Dexi7A01G0003950, Dexi7A01G0003960, Dexi7A01G0005060, Dexi7A01G0005070,
Dexi7A01G0005080, Dexi7A01G0007790, Dexi7A01G0007940, Dexi7A01G0007960, Dexi7A01G0008630, Dexi7A01G0008790, Dexi7A01G0012870, Dexi7A01G0012930, Dexi7A01G0013170, Dexi7A01G0013220, Dexi7A01G0013760, Dexi7A01G0013930, Dexi7A01G0014240, Dexi7A01G0014490, Dexi7A01G0015920, Dexi7A01G0021060, Dexi7A01G0021890, Dexi7A01G0022470, Dexi7A01G0022510, Dexi7A01G0023660, Dexi7B01G0000340, Dexi7B01G0000730, Dexi7B01G0000740, Dexi7B01G0001790, Dexi7B01G0002190,
Dexi7B01G0002220, Dexi7B01G0002230, Dexi7B01G0002250, Dexi7B01G0003640, Dexi7B01G0003720, Dexi7B01G0003730, Dexi7B01G0003790, Dexi7B01G0004850, Dexi7B01G0004860, Dexi7B01G0004870, Dexi7B01G0004880, Dexi7B01G0004890, Dexi7B01G0005950, Dexi7B01G0005960, Dexi7B01G0005990, Dexi7B01G0008730, Dexi7B01G0008830, Dexi7B01G0008840, Dexi7B01G0009470, Dexi7B01G0009670, Dexi7B01G0013650, Dexi7B01G0013720, Dexi7B01G0013950, Dexi7B01G0014570, Dexi7B01G0014580,
Dexi7B01G0014670, Dexi7B01G0014770, Dexi7B01G0015370, Dexi7B01G0016620, Dexi7B01G0021770, Dexi7B01G0022640, Dexi7B01G0023200, Dexi7B01G0023230, Dexi7B01G0024290, Dexi8A01G0003400, Dexi8A01G0005040, Dexi8A01G0005620, Dexi8A01G0005660, Dexi8A01G0005680, Dexi8A01G0007320, Dexi8A01G0008120, Dexi8A01G0008350, Dexi8A01G0008380, Dexi8A01G0008390, Dexi8A01G0008400, Dexi8A01G0008420, Dexi8A01G0008430, Dexi8A01G0008480, Dexi8A01G0008490, Dexi8A01G0008500,
Dexi8A01G0008650, Dexi8A01G0008810, Dexi8A01G0010980, Dexi8A01G0011590, Dexi8A01G0011600, Dexi8A01G0012210, Dexi8A01G0012220, Dexi8A01G0012460, Dexi8A01G0012710, Dexi8A01G0012720, Dexi8A01G0018320, Dexi8B01G0003020, Dexi8B01G0004860, Dexi8B01G0004870, Dexi8B01G0004880, Dexi8B01G0006310, Dexi8B01G0007030, Dexi8B01G0007300, Dexi8B01G0007330, Dexi8B01G0007340, Dexi8B01G0007410, Dexi8B01G0007420, Dexi8B01G0007460, Dexi8B01G0007470, Dexi8B01G0007550,
Dexi8B01G0007710, Dexi8B01G0009760, Dexi8B01G0010470, Dexi8B01G0010480, Dexi8B01G0011040, Dexi8B01G0011050, Dexi8B01G0011440, Dexi8B01G0011450, Dexi8B01G0016510, Dexi8B01G0016790, Dexi9A01G0001930, Dexi9A01G0001940, Dexi9A01G0003000, Dexi9A01G0003420, Dexi9A01G0005900, Dexi9A01G0007740, Dexi9A01G0008530, Dexi9A01G0010050, Dexi9A01G0010120, Dexi9A01G0010130, Dexi9A01G0010140, Dexi9A01G0013050, Dexi9A01G0014960, Dexi9A01G0016290, Dexi9A01G0016300,
Dexi9A01G0016370, Dexi9A01G0016380, Dexi9A01G0018500, Dexi9A01G0018510, Dexi9A01G0020880, Dexi9A01G0024580, Dexi9A01G0027180, Dexi9A01G0027510, Dexi9A01G0027520, Dexi9A01G0027530, Dexi9A01G0027620, Dexi9A01G0029150, Dexi9A01G0030130, Dexi9A01G0030150, Dexi9A01G0030160, Dexi9A01G0030490, Dexi9A01G0031030, Dexi9A01G0031300, Dexi9A01G0031310, Dexi9A01G0032730, Dexi9A01G0033410, Dexi9A01G0033420, Dexi9A01G0033430, Dexi9A01G0033870, Dexi9A01G0034660,
Dexi9A01G0035250, Dexi9A01G0035480, Dexi9A01G0036040, Dexi9A01G0036570, Dexi9A01G0037780, Dexi9A01G0037860, Dexi9A01G0037900, Dexi9A01G0038160, Dexi9A01G0041350, Dexi9A01G0043420, Dexi9A01G0044080, Dexi9A01G0044560, Dexi9A01G0048630, Dexi9A01G0049110, Dexi9B01G0002740, Dexi9B01G0003160, Dexi9B01G0005630, Dexi9B01G0007400, Dexi9B01G0008110, Dexi9B01G0009610, Dexi9B01G0009710, Dexi9B01G0009720, Dexi9B01G0009730, Dexi9B01G0011810, Dexi9B01G0012030,
Dexi9B01G0012040, Dexi9B01G0013760, Dexi9B01G0015400, Dexi9B01G0017980, Dexi9B01G0017990, Dexi9B01G0020410, Dexi9B01G0023590, Dexi9B01G0026220, Dexi9B01G0026460, Dexi9B01G0026470, Dexi9B01G0026540, Dexi9B01G0029010, Dexi9B01G0029030, Dexi9B01G0029390, Dexi9B01G0029940, Dexi9B01G0030160, Dexi9B01G0030170, Dexi9B01G0030710, Dexi9B01G0031500, Dexi9B01G0032260, Dexi9B01G0032680, Dexi9B01G0032690, Dexi9B01G0033420, Dexi9B01G0033890, Dexi9B01G0034160,
Dexi9B01G0034700, Dexi9B01G0035230, Dexi9B01G0036270, Dexi9B01G0036280, Dexi9B01G0036700, Dexi9B01G0036770, Dexi9B01G0036800, Dexi9B01G0037100, Dexi9B01G0039070, Dexi9B01G0040520, Dexi9B01G0042680, Dexi9B01G0043820, Dexi9B01G0045890, Dexi9B01G0048060, Dexi9B01G0048580, DexiUA01G0000090, DexiUA01G0001460, DexiUA01G0002900, DexiUA01G0003200, DexiUA01G0004230, DexiUA01G0004620, DexiUA01G0005010, DexiUA01G0005850, DexiUA01G0006350, DexiUA01G0006360,
DexiUA01G0010730, DexiUA01G0013040, DexiUA01G0013110, DexiUA01G0013250, DexiUA01G0014260, DexiUA01G0014280, DexiUA01G0014290, DexiUA01G0016330, DexiUA01G0016410, DexiUA01G0016750, DexiUA01G0019570, DexiUA01G0019590, DexiUA01G0019970, DexiUA01G0020550, DexiUA01G0024060, DexiUA01G0024070, DexiUA01G0024470, DexiUA01G0027730, DexiUA01G0027910

Repair (3):
DexiUA01G0017660, Dexi6B01G0020080, Dexi6A01G0021110

MapMan bin: Protein homeostasis
Identifier: 19
Child terms with annotated genes: Protein homeostasis > protein quality control (222); Protein homeostasis > ubiquitin-proteasome system (928); Protein homeostasis > autophagy (79); Protein homeostasis > proteolysis (819); Protein homeostasis > protein repair (3)
